FAD biosynthesis in Lacticaseibacillus manihotivorans DSM 13343 = JCM 12514

Class: Cofactor biosynthesis. Proteins placed by automatic annotation (unreviewed entries).

Sub-pathway: FAD from FMN
Step 1 of 1: FAD synthase (EC 2.7.7.2); riboflavin kinase (EC 2.7.1.26). Genes: FD01_GL002735 (A0A0R1Q8S3)
  FMN + ATP + H(+) = FAD + diphosphate [RHEA:17237]
  riboflavin + ATP = FMN + ADP + H(+) [RHEA:14357]
